Purine and Pyrimidine Biosynthesis in Chlamydia trachomatis D UW 3 CX
Subsystem of EMBL GEMs Chlamydia trachomatis D UW 3 CX, a genome-scale metabolic model of Chlamydia trachomatis D UW 3 CX. It holds 13 reactions and 3 genes.
The model file names no subsystems; reactions are grouped by the subsystem or pathway that their identifiers have in BiGG, VMH, KEGG or MetaCyc, so a group may be only a fragment of its pathway.

reaction | equation | compartment | EC | gene rule | PMID
CTP synthase (glutamine) | ATP + L-Glutamine + H2O + UTP -> ADP + CTP + L-Glutamate + 2 H+ + Phosphate | cytosol | 6.3.4.2 | NP_219687.1 | -
Glutamine phosphoribosyldiphosphate amidotransferase | L-Glutamine + H2O + 5-Phospho-alpha-D-ribose 1-diphosphate -> L-Glutamate + Diphosphate + 5-Phospho-beta-D-ribosylamine | cytosol | 2.4.2.14 | - | -
Phosphoribosylglycinamide synthase | ATP + Glycine + 5-Phospho-beta-D-ribosylamine <-> ADP + N1-(5-Phospho-D-ribosyl)glycinamide + H+ + Phosphate | cytosol | 6.3.4.13 | - | -
Phosphoribosylglycinamide formyltransferase | 10-Formyltetrahydrofolate + N1-(5-Phospho-D-ribosyl)glycinamide <-> N2-Formyl-N1-(5-phospho-D-ribosyl)glycinamide + H+ + 5,6,7,8-Tetrahydrofolate | cytosol | 2.1.2.2 | - | -
Phosphoribosylformylglycinamidine synthase | ATP + N2-Formyl-N1-(5-phospho-D-ribosyl)glycinamide + L-Glutamine + H2O -> ADP + 2-(Formamido)-N1-(5-phospho-D-ribosyl)acetamidine + L-Glutamate + H+ + Phosphate | cytosol | 6.3.5.3 | - | -
Phosphoribosylaminoimidazole synthase | ATP + 2-(Formamido)-N1-(5-phospho-D-ribosyl)acetamidine -> ADP + 5-amino-1-(5-phospho-D-ribosyl)imidazole + 2 H+ + Phosphate | cytosol | 6.3.3.1 | - | -
Phosphoribosylaminoimidazolecarboxamide formyltransferase | 10-Formyltetrahydrofolate + 5-Amino-1-(5-Phospho-D-ribosyl)imidazole-4-carboxamide <-> 5-Formamido-1-(5-phospho-D-ribosyl)imidazole-4-carboxamide + 5,6,7,8-Tetrahydrofolate | cytosol | 2.1.2.3 | - | -
IMP cyclohydrolase | H2O + IMP <-> 5-Formamido-1-(5-phospho-D-ribosyl)imidazole-4-carboxamide | cytosol | 3.5.4.10 | - | -
GMP synthase | ATP + Ammonium + Xanthosine 5'-phosphate -> AMP + GMP + 2 H+ + Diphosphate | cytosol | 6.3.5.2 | NP_219792.1 | -
Guanylate kinase  GMPdATP | DATP + GMP <-> DADP + GDP | cytosol | 2.7.4.8 | NP_219532.1 | -
GMP synthase | ATP + L-Glutamine + H2O + Xanthosine 5'-phosphate -> AMP + L-Glutamate + GMP + 2 H+ + Diphosphate | cytosol | 6.3.5.2 | NP_219792.1 | -
Phosphoribosylaminoimidazolesuccinocarboxamide synthase | 5-amino-1-(5-phospho-D-ribosyl)imidazole-4-carboxylate + L-Aspartate + ATP -> (S)-2-[5-Amino-1-(5-phospho-D-ribosyl)imidazole-4-carboxamido]succinate + ADP + H+ + Phosphate | cytosol | 6.3.2.6 | - | -
Adenylosuccinate lyase | (S)-2-[5-Amino-1-(5-phospho-D-ribosyl)imidazole-4-carboxamido]succinate <-> 5-Amino-1-(5-Phospho-D-ribosyl)imidazole-4-carboxamide + Fumarate | cytosol | 4.3.2.2 | - | -

Genes: NP_219687.1, NP_219532.1, NP_219792.1